DTTP biosynthesis in Haloarcula pellucida

Class: Pyrimidine metabolism. Proteins placed by automatic annotation (unreviewed entries).

Member: thymidylate synthase (FAD) (EC 2.1.1.148). Genes: thyX (GCM10009030_09730, A0A830GK05)
  dUMP + (6R)-5,10-methylene-5,6,7,8-tetrahydrofolate + NADPH + H(+) = dTMP + (6S)-5,6,7,8-tetrahydrofolate + NADP(+) [RHEA:29043]
